Ether lipid biosynthesis
Organism: Pan troglodytes. WikiPathways WP5275.
This pathway was inferred from Homo sapiens pathway WP5275.gpml (WP5275_r142523) with a 92.0% conversion rate.
Classified as: rhizomelic chondrodysplasia punctata type 5; rhizomelic chondrodysplasia punctata type 1; lipid metabolic pathway; Zellweger syndrome; rhizomelic chondrodysplasia punctata; rhizomelic chondrodysplasia punctata type 2; classic metabolic pathway; rhizomelic chondrodysplasia punctata type 3; peroxisome biogenesis disorder 1A; Zellweger syndrome pathway; ether lipid metabolic pathway

Ether lipid biosynthesis in humans.

Ether lipids (e.g. plasmalogens), are peroxisome-derived glycerophospholipids where the hydrocarbon chain at the sn-1 position of the glycerol backbone is attached by an ether bond (single bond between carbon and oxygen atom). Ether lipids are used to form non-lamellar inverted hexagonal structures in model membranes (indicating they could facilitate membrane fusion processes). Lipid raft microdomains (cholesterol-rich membrane regions involved in cellular signaling) rely on ether lipids for their organization and stability. [PMID:28523433].

The pathway knowledge depicted in this model stems from Robert C. Murphy, who endorsed version r123734.

Metabolic conversion missing an identifier from Rhea have been visualized with double line thickness.

Steps of the pathway:
- [Fatty acid biosynthesis] -> Fatty acid
- Fatty acid => Acyl-CoA (catalysed by ACS; "fatty acids are first activated to fatty acyl-CoAs by an acyl-CoA synthetase (ACS) associated with the peroxisomal membrane." [PMID:28523433]; PMID 28523433)
- Acyl-CoA is linked to Acyl-CoA
- Acyl-CoA => Fatty alcohol + PFCRD (catalysed by (FAR1, FAR2); Rhea 52717; PMID 15220348, 28523433)
- Acyl-CoA + DHAP => Acyl-GnP + Coenzyme A + RCDP2 (catalysed by GNPAT; Rhea 17658; PMID 15687349)
- Fatty alcohol is linked to Fatty alcohol
- Acyl-GnP + Fatty alcohol => Alkyl-GnP + Fatty acid + RCDP3 (catalysed by AGPS; Rhea 36172; PMID 8399344)
- Acyl-GnP is linked to Acyl-GnP (catalysed by DHRS7B; PMID 28523433)
- Alkyl-GnP is linked to Alkyl-GnP (catalysed by DHRS7B; PMID 28523433)
- Alkyl-GnP => LPA-O (catalysed by UNIDENTIFIED, DHRS7B; Rhea 36176; PMID 28523433)
- LPA-O + Acyl-CoA => PA-O + Coenzyme A (catalysed by LPCAT1; Rhea 36236)
- PA-O => DG-O (catalysed by (LPIN3, LPIN1, LPIN2); Rhea 36240; Rhea ID matching based on EC-code overlap.; PMID 20231281)
- DG-O => PE-O (catalysed by CEPT1; Rhea 36188; PMID 10191259)
- DG-O => PC-O (catalysed by CEPT1; Rhea 36180; PMID 10191259)
- DG-O => GalEAG (catalysed by UGT8; Rhea 13094; Reaction does not seem to be represented in Rhea, nor linked from UniProt to Rhea.; PMID 10801776)
- PE-O => PE-P (catalysed by PEDS1; Rhea 22957; PMID 32209662, 31604315, 33859415)
- PE-O => Fatty Aldehyde (catalysed by AGMO)
- PE-P => LPE-P
- LPE-P => MG-P
- MG-P => LPA-P
- LPA-P => PA-P
- PA-P => DG-Plasmalogen
- DG-Plasmalogen => PC-Plasmalogen
- Fatty Aldehyde => Fatty Acid (catalysed by ALDH3A2)
- PC-O => Fatty Aldehyde (catalysed by AGMO)
- GalEAG => Seminolipid (catalysed by GAL3ST1; Rhea 41745; PMID 8830034)
- Seminolipid => GalEAG (catalysed by ARSA; Rhea 21301; PMID 237979)
- Acyl-GnP => LPA (catalysed by DHRS7B; PMID 28523433)
- (PEX1, PEX3, PEX16, PEX19) is required for organelle (PMID 28523433)
- organelle -> Neonatal adrenoleukodystrophy (dashed line)
- organelle -> Zellweger syndrome (dashed line)
- PEX5L -> RCDP5 (dashed line)
- AGPS is linked to AGPS + RCDP1 + RCDP5 (requires PEX7; stimulated by (PEX5L, PEX7); PMID 28523433)
- 1-O-alkyl-sn-glycerol => LPA-O (catalysed by DGKQ; Rhea 16938)

Gene products (24): DHRS7B, LPIN3, GNPAT, PEX1, AGMO, ACAD10, ARSA, ALDH3A2, PEDS1, LPCAT1, AGPS, PEX5L, PEX7, GAL3ST1, LPIN1, DGKQ, UGT8, LPIN2, CEPT1, FAR1, FAR2, PEX3, PEX16, PEX19

Small molecules: PC-Plasmalogen, DG-O, Acyl-CoA, MG-P, Alkyl-GnP, Fatty acid, LPA, Acyl-GnP, Coenzyme A, Fatty Acid, LPA-P, LPA-O, DG-Plasmalogen, GalEAG, 1-O-alkyl-sn-glycerol, PA-P, PC-O, PE-O, PA-O, PE-P, Fatty Aldehyde, Fatty alcohol, DHAP, Seminolipid, LPE-P

Linked pathways: Fatty acid biosynthesis
Diagram labels: Required for normal assembly and functions of peroxisomes; Peroxisome; Uncertain if PexRAP is used as transporter, catalyzer, or both.; Endoplasmic reticulum
Notes on components:
- UNIDENTIFIED: Putative EC number as found in RHGEA entry https://www.rhea-db.org/rhea/36175
- DHRS7B: AKA an acyl/alkyl DHAP reductase; "identified this gene as dhrs7b and renamed the protein PexRAP (for peroxisomal reductase activating PPARγ)" [PMID:28523433]
- ACS: AKA acyl-CoA synthetase; composed of two subunits.
- GNPAT: AKA glyceronephosphate O-acyltransferase
- PE-P: AKA PE-Plasmalogen
- PEX5L: AKA Pex5 long isoform; "While both the long and short Pex5 isoforms recognize PTS1-containing proteins, Pex5L is a co-receptor with Pex7 for the import of PTS2-containing proteins, and its loss results only in impaired PTS2-tagged protein import" [PMID:28523433]. AGPS contains a PTS2 domain (type-2 peroxisomal targeting signal). [PMID:31751594]
- PEX7: AKA peroxisomal import receptor for proteins, including AGPS [PMID:28523433]
- DHAP: aka dihydroxyacetone phosphate
- FAR1: AKA fatty acyl-CoA reductase.
- FAR2: AKA fatty acyl-CoA reductase.
Literature for components:
- DHRS7B: PMID 22863804
- GNPAT: PMID 9459311, 9536089
- ARSA: PMID 237979
- ALDH3A2: PMID 25047030
- UGT8: PMID 10801776
References:
- John M. Dean et al. (2018) Structural and functional roles of ether lipids Protein Cell.. PMID 28523433
- Honke K et al. (1996) Purification and characterization of 3'-phosphoadenosine-5'-phosphosulfate:GalCer sulfotransferase from human renal cancer cells. J Biochem. PMID 8830034
- Irfan J Lodhi et al. (2012) Inhibiting adipose tissue lipogenesis reprograms thermogenesis and PPARγ activation to decrease diet-induced obesity Cell Metab.. PMID 22863804
- Zomer AW et al. (1993) Ether lipid synthesis: purification and identification of alkyl dihydroxyacetone phosphate synthase from guinea-pig liver. Biochim Biophys Acta. PMID 8399344
- Liu D et al. (2005) Role of dihydroxyacetonephosphate acyltransferase in the biosynthesis of plasmalogens and nonether glycerolipids. J Lipid Res. PMID 15687349
- Cheng JB et al. (2004) Mammalian wax biosynthesis. I. Identification of two fatty acyl-Coenzyme A reductases with different substrate specificities and tissue distributions. J Biol Chem. PMID 15220348
- Ofman R et al. (1998) Acyl-CoA:dihydroxyacetonephosphate acyltransferase: cloning of the human cDNA and resolution of the molecular basis in rhizomelic chondrodysplasia punctata type 2. Hum Mol Genet. PMID 9536089
- Henneberry AL et al. (1999) Cloning and expression of a human choline/ethanolaminephosphotransferase: synthesis of phosphatidylcholine and phosphatidylethanolamine. Biochem J. PMID 10191259
- Yamaguchi S et al. (1975) Deficiency of seminolipid sulphatase activity in brain tissue of metachromatic leucodystrophy. J Neurochem. PMID 237979
- (2025) ACAD10 encodes two orphan enzymes in the ether lipid biosynthetic and salvage pathways 10.1101/2025.09.10.675409.
- Thai TP et al. (1997) Ether lipid biosynthesis: isolation and molecular characterization of human dihydroxyacetonephosphate acyltransferase. FEBS Lett. PMID 9459311
- Wainberg M et al. (2021) A genome-wide atlas of co-essential modules assigns function to uncharacterized genes. Nat Genet. PMID 33859415
- Ferdinandusse S et al. (2021) An autosomal dominant neurological disorder caused by de novo variants in FAR1 resulting in uncontrolled synthesis of ether lipids. Genet Med. PMID 33239752
- Werner ER et al. (2020) TheTMEM189gene encodes plasmanylethanolamine desaturase which introduces the characteristic vinyl ether double bond into plasmalogens. Proc Natl Acad Sci U S A. PMID 32209662
- Han GS et al. (2010) Characterization of the human LPIN1-encoded phosphatidate phosphatase isoforms. J Biol Chem. PMID 20231281
- Gallego-García A et al. (2019) A bacterial light response reveals an orphan desaturase for human plasmalogen synthesis. Science. PMID 31604315
- Keller MA et al. (2014) A gatekeeper helix determines the substrate specificity of Sjögren-Larsson Syndrome enzyme fatty aldehyde dehydrogenase. Nat Commun. PMID 25047030
- Fujimoto H et al. (2000) Requirement of seminolipid in spermatogenesis revealed by UDP-galactose: Ceramide galactosyltransferase-deficient mice. J Biol Chem. PMID 10801776